# Cytoskeleton in muscle cells - Nicotiana tomentosiformis
KEGG pathway nto04820
Organism: Nicotiana tomentosiformis (Eukaryotes > Plants > Eudicots > Nightshade family)
Genes are placed on KEGG's reference pathway by orthology. The organism may not use every step.
Class: Cellular Processes > Cell motility

Genes:
* 104119771: LIM domain-containing protein PLIM2c-like isoform X1 [K09377]
* 104094136: LIM domain-containing protein WLIM1-like [K09377]
* 104115104: LIM domain-containing protein WLIM1-like [K09377]
* 104087746: LIM domain-containing protein WLIM1-like [K09377]
* 104096475: LIM domain-containing protein PLIM2b-like [K09377]
* 104097772: LIM domain-containing protein WLIM2b-like [K09377]
* 104085220: LIM domain-containing protein WLIM2b-like [K09377]
* 104104260: LIM domain-containing protein WLIM1-like isoform X1 [K09377]
* 104119139: LIM domain-containing protein WLIM2b-like [K09377]
* 104100522: LIM domain-containing protein WLIM1-like [K09377]
* 104115563: LIM domain-containing protein PLIM2c-like isoform X1 [K09377]
* 104091113: F-actin-capping protein subunit alpha isoform X1 [K10364]
* 104090493: probable F-actin-capping protein subunit beta [K10365]
* 104102000: enolase 1, chloroplastic [K01689; EC 4.2.1.11]
* 104114313: enolase [K01689; EC 4.2.1.11]
* 104105482: enolase-like [K01689; EC 4.2.1.11]
* 104115295: cytosolic enolase 3 [K01689; EC 4.2.1.11]
* 104108848: AMP deaminase [K01490; EC 3.5.4.6]
* 104087739: probable AMP deaminase isoform X1 [K01490; EC 3.5.4.6]
* 104087527: protein SAD1/UNC-84 domain protein 1-like [K19347]
